UMP biosynthesis via salvage pathway in Jannaschia helgolandensis

Class: Pyrimidine metabolism. Proteins placed by automatic annotation (unreviewed entries).

Sub-pathway: UMP from uracil
Step 1 of 1: uracil phosphoribosyltransferase (EC 2.4.2.9). Genes: upp (SAMN04488526_1970, A0A1H7MJP7)
  UMP + diphosphate = 5-phospho-alpha-D-ribose 1-diphosphate + uracil [RHEA:13017]
